Fatty acid beta-oxidation in Tetraodon nigroviridis

Class: Lipid metabolism. Proteins placed by automatic annotation (unreviewed entries).

Member: carnitine O-palmitoyltransferase (EC 2.3.1.21). Genes: ENSTNIG00000010461.1 (H3CYN5), ENSTNIG00000015188.1 (H3DCK2), ENSTNIG00000017945.1 (H3DKQ9)
  (R)-carnitine + hexadecanoyl-CoA = O-hexadecanoyl-(R)-carnitine + CoA [RHEA:12661]
Member: carnitine O-palmitoyltransferase (EC 2.3.1.21); carnitine O-octanoyltransferase (EC 2.3.1.137). Genes: ENSTNIG00000007150.1 (H3CNW8)
  (R)-carnitine + hexadecanoyl-CoA = O-hexadecanoyl-(R)-carnitine + CoA [RHEA:12661]
  octanoyl-CoA + (R)-carnitine = O-octanoyl-(R)-carnitine + CoA [RHEA:17177]
  4,8-dimethylnonanoyl-CoA + (R)-carnitine = O-4,8-dimethylnonanoyl-(R)-carnitine + CoA [RHEA:44860]
  dodecanoyl-CoA + (R)-carnitine = O-dodecanoyl-R-carnitine + CoA [RHEA:40279]
  decanoyl-CoA + (R)-carnitine = O-decanoyl-(R)-carnitine + CoA [RHEA:44828]
  (R)-carnitine + octadecanoyl-CoA = O-octadecanoyl-(R)-carnitine + CoA [RHEA:44840]
  (9Z)-tetradecenoyl-CoA + (R)-carnitine = O-(9Z)-tetradecenoyl-(R)-carnitine + CoA [RHEA:44848]
  tetradecanoyl-CoA + (R)-carnitine = O-tetradecanoyl-(R)-carnitine + CoA [RHEA:44832]
  eicosanoyl-CoA + (R)-carnitine = O-eicosanoyl-(R)-carnitine + CoA [RHEA:44844]
  (R)-carnitine + (9Z)-octadecenoyl-CoA = O-(9Z)-octadecenoyl-(R)-carnitine + CoA [RHEA:44856]
  (5Z)-tetradecenoyl-CoA + (R)-carnitine = O-(5Z)-tetradecenoyl-(R)-carnitine + CoA [RHEA:44852]
Member: enoyl-CoA hydratase (EC 4.2.1.17); long-chain-3-hydroxyacyl-CoA dehydrogenase (EC 1.1.1.211). Genes: ENSTNIG00000019286.1 (H3DPN9)
  a (3S)-3-hydroxyacyl-CoA = a (2E)-enoyl-CoA + H2O [RHEA:16105]
  a 4-saturated-(3S)-3-hydroxyacyl-CoA = a (3E)-enoyl-CoA + H2O [RHEA:20724]
  (3S)-hydroxyhexadecanoyl-CoA + NAD(+) = 3-oxohexadecanoyl-CoA + NADH + H(+) [RHEA:31159]
  (3S)-hydroxydecanoyl-CoA + NAD(+) = 3-oxodecanoyl-CoA + NADH + H(+) [RHEA:31187]
  (3S)-hydroxyhexadecanoyl-CoA = (2E)-hexadecenoyl-CoA + H2O [RHEA:31163]
  (3S)-hydroxyoctanoyl-CoA + NAD(+) = 3-oxooctanoyl-CoA + NADH + H(+) [RHEA:31195]
  (3S)-3-hydroxydodecanoyl-CoA + NAD(+) = 3-oxododecanoyl-CoA + NADH + H(+) [RHEA:31179]
  (3S)-hydroxyoctanoyl-CoA = (2E)-octenoyl-CoA + H2O [RHEA:31199]
  (3S)-3-hydroxydodecanoyl-CoA = (2E)-dodecenoyl-CoA + H2O [RHEA:31075]
  (3S)-hydroxytetradecanoyl-CoA + NAD(+) = 3-oxotetradecanoyl-CoA + NADH + H(+) [RHEA:31167]
  a long-chain (3S)-3-hydroxy fatty acyl-CoA + NAD(+) = a long-chain 3-oxo-fatty acyl-CoA + NADH + H(+) [RHEA:52656]
  1'-[1,2-di-(9Z,12Z-octadecadienoyl)-sn-glycero-3-phospho]-3'-[1-(9Z,12Z-octadecadienoyl)-sn-glycero-3-phospho]-glycerol + (9Z)-octadecenoyl-CoA = 1'-[1,2-di-(9Z,12Z-octadecadienoyl)-sn-glycero-3-phospho]-3'-[1-(9Z,12Z-octadecadienoyl)-2-(9Z-octadecenoyl)-sn-glycero-3-phospho]-glycerol + CoA [RHEA:43676]
  1'-[1,2-di-(9Z,12Z-octadecadienoyl)-sn-glycero-3-phospho]-3'-[1-(9Z,12Z-octadecadienoyl)-sn-glycero-3-phospho]-glycerol + (9Z,12Z)-octadecadienoyl-CoA = 1',3'-bis-[1,2-di-(9Z,12Z-octadecadienoyl)-sn-glycero-3-phospho]-glycerol + CoA [RHEA:43672]
  1'-[1,2-di-(9Z,12Z-octadecadienoyl)-sn-glycero-3-phospho]-3'-[1-(9Z,12Z-octadecadienoyl)-sn-glycero-3-phospho]-glycerol + hexadecanoyl-CoA = 1'-[1,2-di-(9Z,12Z-octadecadienoyl)-sn-glycero-3-phospho]-3'-[1-(9Z,12Z-octadecadienoyl)-2-hexadecanoyl-sn-glycero-3-phospho]-glycerol + CoA [RHEA:43680]
Member: carnitine O-octanoyltransferase (EC 2.3.1.137). Genes: ENSTNIG00000018359.1 (H3DLX9)
  octanoyl-CoA + (R)-carnitine = O-octanoyl-(R)-carnitine + CoA [RHEA:17177]
  4,8-dimethylnonanoyl-CoA + (R)-carnitine = O-4,8-dimethylnonanoyl-(R)-carnitine + CoA [RHEA:44860]
Member: 3-hydroxyacyl-CoA dehydrogenase (EC 1.1.1.35); enoyl-CoA hydratase (EC 4.2.1.17); Delta(3)-Delta(2)-enoyl-CoA isomerase (EC 5.3.3.8). Genes: ENSTNIG00000016470.1 (H3DGC5)
  a (3S)-3-hydroxyacyl-CoA + NAD(+) = a 3-oxoacyl-CoA + NADH + H(+) [RHEA:22432]
  a 4-saturated-(3S)-3-hydroxyacyl-CoA = a (3E)-enoyl-CoA + H2O [RHEA:20724]
  a (3E)-enoyl-CoA = a 4-saturated (2E)-enoyl-CoA [RHEA:45228]
  a (3Z)-enoyl-CoA = a 4-saturated (2E)-enoyl-CoA [RHEA:45900]
  (3S)-hydroxyhexadecanoyl-CoA + NAD(+) = 3-oxohexadecanoyl-CoA + NADH + H(+) [RHEA:31159]
  (3S)-hydroxyhexanoyl-CoA = (2E)-hexenoyl-CoA + H2O [RHEA:30547]
  (3S)-hydroxydecanoyl-CoA = (2E)-decenoyl-CoA + H2O [RHEA:31191]
  (3S)-hydroxydecanoyl-CoA + NAD(+) = 3-oxodecanoyl-CoA + NADH + H(+) [RHEA:31187]
  (3E)-decenoyl-CoA = (2E)-decenoyl-CoA [RHEA:45752]
  (3E)-hexenoyl-CoA = (2E)-hexenoyl-CoA [RHEA:45736]
  (3S)-hydroxyhexadecanoyl-CoA = (2E)-hexadecenoyl-CoA + H2O [RHEA:31163]
  (3E,5Z)-octadienoyl-CoA = (2E,5Z)-octadienoyl-CoA [RHEA:49932]
  (3Z)-hexenoyl-CoA = (2E)-hexenoyl-CoA [RHEA:45748]
  (3E,5Z)-tetradecadienoyl-CoA = (2E,5Z)-tetradecadienoyl-CoA [RHEA:47464]
  (2S,3S)-3-hydroxy-2-methylbutanoyl-CoA = (2E)-2-methylbut-2-enoyl-CoA + H2O [RHEA:31119]
  (3S)-hydroxyhexadecanedioyl-CoA + NAD(+) = 3-oxohexadecanedioyl-CoA + NADH + H(+) [RHEA:40267]
  (2E)-hexadecenedioyl-CoA + H2O = (3S)-hydroxyhexadecanedioyl-CoA [RHEA:40259]
Member. Genes: CPT2 (H3CJU3)
  4,8-dimethylnonanoyl-CoA + (R)-carnitine = O-4,8-dimethylnonanoyl-(R)-carnitine + CoA [RHEA:44860]
Member. Genes: ENSTNIG00000001500.1 (H3BYF6), ENSTNIG00000014357.1 (H3DA33)
  (3E,5Z)-octadienoyl-CoA = (2E,4E)-octadienoyl-CoA [RHEA:45244]
  (3E,5Z,8Z,11Z,14Z)-eicosapentaenoyl-CoA = (2E,4E,8Z,11Z,14Z)-eicosapentaenoyl-CoA [RHEA:45224]
Other members. Genes: ENSTNIG00000004619.1 (H3CG92), ENSTNIG00000016695.1 (H3DH09)
